L-homocysteine biosynthesis in Oceanicoccus sagamiensis

Class: Amino-acid biosynthesis. Proteins placed by automatic annotation (unreviewed entries).

Sub-pathway: L-homocysteine from S-adenosyl-L-homocysteine
Step 1 of 1: adenosylhomocysteinase (EC 3.13.2.1). Genes: BST96_03045 (A0A1X9N4X9)
  S-adenosyl-L-homocysteine + H2O = L-homocysteine + adenosine [RHEA:21708]
